Organism: Lotus japonicus
Source: MapMan bin assignment (MapMan store resource 543)

Genes assigned to this bin (1):
- lotjagi4g1v0061600

MapMan bin: Carbohydrate metabolism > sucrose metabolism > triose-phosphate translocation > triose phosphate:phosphate translocator
Identifier: 3.1.1.1
Parent bin: Carbohydrate metabolism > sucrose metabolism > triose-phosphate translocation
